Tricarboxylic acid cycle in Cerasicoccus arenae

Class: Carbohydrate metabolism. Proteins placed by automatic annotation (unreviewed entries).

Sub-pathway: (S)-malate from fumarate
Step 1 of 1: fumarate hydratase (EC 4.2.1.2). Genes: fumC2 (GCM10007047_01780, A0A8J3GCM9)
  (S)-malate = fumarate + H2O [RHEA:12460]

Sub-pathway: isocitrate from oxaloacetate
Step 1 of 2: citrate synthase (unknown stereospecificity) (EC 2.3.3.16); citrate (Si)-synthase (EC 2.3.3.1). Genes: gltA (GCM10007047_30160, A0A8J3DEG5)
  oxaloacetate + acetyl-CoA + H2O = citrate + CoA + H(+) [RHEA:16845]
Step 2 of 2: aconitate hydratase (EC 4.2.1.3); 2-methylisocitrate dehydratase (EC 4.2.1.99). Genes: citB (GCM10007047_10440, A0A8J3DIE3)
  citrate = D-threo-isocitrate [RHEA:10336]
  (2S,3R)-3-hydroxybutane-1,2,3-tricarboxylate = 2-methyl-cis-aconitate + H2O [RHEA:17941]

Sub-pathway: succinate from succinyl-CoA (ligase route)
Step 1 of 1: succinate--CoA ligase (ADP-forming) (EC 6.2.1.5); succinate--CoA ligase (GDP-forming) (EC 6.2.1.4). Genes: sucC (GCM10007047_14670, A0A8J3GDZ5), sucD (GCM10007047_14680, A0A8J3GE10)
  succinate + ATP + CoA = succinyl-CoA + ADP + phosphate [RHEA:17661]
  GTP + succinate + CoA = succinyl-CoA + GDP + phosphate [RHEA:22120]
